Organism: Pandoraea communis. Proteins placed by automatic annotation (unreviewed entries).

Sub-pathway: adenosylcobalamin from cob(II)yrinate a,c-diamide
Step 2 of 7: corrinoid adenosyltransferase (EC 2.5.1.17). Genes: PCO31111_02528 (A0A5E4V8C6)
  2 cob(II)alamin + reduced [electron-transfer flavoprotein] + 2 ATP = 2 adenosylcob(III)alamin + 2 triphosphate + oxidized [electron-transfer flavoprotein] + 3 H(+) [RHEA:28671]
  2 cob(II)yrinate a,c diamide + reduced [electron-transfer flavoprotein] + 2 ATP = 2 adenosylcob(III)yrinate a,c-diamide + 2 triphosphate + oxidized [electron-transfer flavoprotein] + 3 H(+) [RHEA:11528]
Step 5 of 7: adenosylcobinamide-phosphate guanylyltransferase (EC 2.7.7.62); adenosylcobinamide kinase (EC 2.7.1.156). Genes: PCO31111_02517 (A0A5E4V851)
  adenosylcob(III)inamide phosphate + GTP + H(+) = adenosylcob(III)inamide-GDP + diphosphate [RHEA:22712]
  adenosylcob(III)inamide + ATP = adenosylcob(III)inamide phosphate + ADP + H(+) [RHEA:15769]
  adenosylcob(III)inamide + GTP = adenosylcob(III)inamide phosphate + GDP + H(+) [RHEA:15765]
Step 7 of 7: adenosylcobinamide-GDP ribazoletransferase (EC 2.7.8.26). Genes: cobS (PCO31111_02526, A0A5E4VAM6)
  alpha-ribazole 5'-phosphate + adenosylcob(III)inamide-GDP = adenosylcob(III)alamin 5'-phosphate + GMP + H(+) [RHEA:23560]
  alpha-ribazole + adenosylcob(III)inamide-GDP = adenosylcob(III)alamin + GMP + H(+) [RHEA:16049]

Not placed at a step:
Member: threonine-phosphate decarboxylase (EC 4.1.1.81). Genes: PCO31111_02519 (A0A5E4VB92)
  O-phospho-L-threonine + H(+) = (R)-1-aminopropan-2-yl phosphate + CO2 [RHEA:11492]
Other members. Genes: cbiB (PCO31111_01778, A0A5E4UZV6), cobQ (PCO31111_02516, A0A5E4V7N3), cobD (PCO31111_02518, A0A5E4V8T6)

Pathway: adenosylcobalamin biosynthesis (cofactor biosynthesis) in Pandoraea communis.
